A KEGG organism pathway
Organism: Xylophilus sp. GOD-11R (Prokaryotes > Bacteria > Betaproteobacteria > Xylophilus)
Projected from a reference pathway through KEGG orthologs, so not all of it need apply to this organism.

Interactions and regulation (reference wiring, genes placed by orthology)
Key: -> activation, -| inhibition, => induced expression, =| repressed expression, --- binding, -+- dissociation, ..> indirect effect, -/- lost interaction, ... state change.
Orthophosphate is linked to phoR (relation type not given)
phoR -> phoB (phosphorylation)
Potassium cation is linked to R9X41_08135 [envZ] (relation type not given)
R9X41_08135 [envZ] -> ompR (phosphorylation)
Copper is linked to R9X41_14625 [cusS]/R9X41_22715 [cusS] (relation type not given)
R9X41_14625 [cusS]/R9X41_22715 [cusS] -> R9X41_14620 [cusR]/R9X41_22710 [cusR] (phosphorylation)
Potassium cation -> R9X41_14880 [kdpD]
R9X41_14880 [kdpD] -> R9X41_14885 [kdpE] (phosphorylation)
R9X41_14885 [kdpE] => kdpA; kdpB; kdpC
R9X41_09245 [tctE] group (R9X41_09245 [tctE], R9X41_11085 [tctE], R9X41_11420 [tctE], R9X41_12605 [tctE]) -> R9X41_09250 [tctD]/R9X41_11425 [tctD]/R9X41_12600 [tctD] (phosphorylation)
R9X41_09250 [tctD]/R9X41_11425 [tctD]/R9X41_12600 [tctD] => R9X41_09265 [tctA]/R9X41_12615 [tctA]/R9X41_18135 [tctA]; R9X41_09260 [tctB]/R9X41_12610 [tctB]/R9X41_18140 [tctB]; R9X41_06685 [tctC] group (R9X41_06685 [tctC], R9X41_09255 [tctC], R9X41_09905 [tctC], R9X41_13670 [tctC])
R9X41_12150 [glnD] -> R9X41_09065 [glnB]/R9X41_19030 [glnB]
R9X41_09065 [glnB]/R9X41_19030 [glnB] -> glnL
glnL -> ntrC (phosphorylation)
Nitrogen is linked to glnL and R9X41_01190 [ntrY] (relation type not given)
R9X41_01190 [ntrY] -> R9X41_01195 [ntrX] (phosphorylation)
R9X41_18720 [pilS] -> the complex of R9X41_18725 [pilR] + R9X41_00855 [rpoN] (phosphorylation)
the complex of R9X41_18725 [pilR] + R9X41_00855 [rpoN] => R9X41_22495 [pilA]/R9X41_22500 [pilA]
R9X41_18685 [glrK] -> the complex of R9X41_18695 [glrR] + R9X41_00855 [rpoN] (phosphorylation)
the complex of R9X41_02360 [pilJ] + R9X41_02365 [chpA] + R9X41_02355 [pilI] -> R9X41_02345 [pilG]; R9X41_02350 [pilH] (phosphorylation)
the complex of R9X41_03840 [cheA] + R9X41_00305 [mcp] group (R9X41_00305 [mcp], R9X41_19290 [mcp], R9X41_00115 [mcp], R9X41_02510 [mcp], R9X41_04400 [mcp], R9X41_11105 [mcp], R9X41_12055 [mcp], R9X41_16090 [mcp], R9X41_23240 [mcp]) + R9X41_03845 [cheW] -> cheY/R9X41_03835 [cheY]; R9X41_03860 [cheB]/R9X41_13315 [cheB]/R9X41_18305 [cheBR] (phosphorylation)
R9X41_03860 [cheB]/R9X41_13315 [cheB]/R9X41_18305 [cheBR] -| R9X41_00305 [mcp] group (demethylation)
R9X41_03850 [cheR]/R9X41_13320 [cheR]/R9X41_18305 [cheBR] -> R9X41_00305 [mcp] group (methylation)
Succinate/Fumarate is linked to R9X41_00215 [dctS] (relation type not given)
R9X41_00215 [dctS] -> R9X41_00220 [dctR] (phosphorylation)
R9X41_00220 [dctR] => R9X41_00935 [dctP] group (R9X41_00935 [dctP], R9X41_01335 [dctP], R9X41_04010 [dctP], R9X41_06370 [dctP], R9X41_07210 [dctP], R9X41_09285 [dctP], R9X41_09735 [dctP], R9X41_09875 [dctP], R9X41_12825 [dctP], R9X41_13700 [dctP], R9X41_20630 [dctP]); R9X41_00940 [dctQ] group (R9X41_00940 [dctQ], R9X41_01340 [dctQ], R9X41_04020 [dctQ], R9X41_07220 [dctQ], R9X41_09280 [dctQ], R9X41_09730 [dctQ], R9X41_09865 [dctQ], R9X41_11075 [dctQ], R9X41_13710 [dctQ], R9X41_20635 [dctQ], R9X41_06360 [dctQM], R9X41_09870 [dctM]); R9X41_00945 [dctM] group (R9X41_00945 [dctM], R9X41_01345 [dctM], R9X41_04015 [dctM], R9X41_07215 [dctM], R9X41_09275 [dctM], R9X41_09725 [dctM], R9X41_09870 [dctM], R9X41_11070 [dctM], R9X41_13705 [dctM], R9X41_20640 [dctM], R9X41_06360 [dctQM])
R9X41_12070 [regB] -> R9X41_12065 [regA] (phosphorylation)
R9X41_12065 [regA] => R9X41_05515 [CYC]/R9X41_07885 [CYC]/R9X41_09310 [CYC]; petA; R9X41_02890 [CYTB]; R9X41_02895 [CYC1]; R9X41_05470 [cydA]; cydB; cydX
flgM -| R9X41_03600 [fliA]

Genes
R9X41_00115: PAS domain-containing methyl-accepting chemotaxis protein [K03406]
R9X41_00215: PAS domain S-box protein [K11711; EC 2.7.13.3]
R9X41_00220: LuxR C-terminal-related transcriptional regulator [K11712]
R9X41_00305: methyl-accepting chemotaxis protein [K03406, K05874]
R9X41_00595: transporter substrate-binding domain-containing protein [K10001]
R9X41_00855: RNA polymerase factor sigma-54 [K03092]
R9X41_00935: TRAP-type transport system periplasmic protein [K11688]
R9X41_00940: TRAP-type transport system small permease protein [K11689]
R9X41_00945: TRAP-type transport system large permease protein [K11690]
R9X41_01190: ATP-binding protein [K13598; EC 2.7.13.3]
R9X41_01195: response regulator [K13599]
R9X41_01240: phosphatase PAP2 family protein [K09474; EC 3.1.3.2]
R9X41_01335: TRAP transporter substrate-binding protein [K11688]
R9X41_01340: TRAP-type transport system small permease protein [K11689]
R9X41_01345: TRAP-type transport system large permease protein [K11690]
bktB (R9X41_01450): beta-ketothiolase BktB [K00626; EC 2.3.1.9]
R9X41_02345: response regulator [K02657]
R9X41_02350: response regulator [K02658]
R9X41_02355: chemotaxis protein CheW [K02659]
R9X41_02360: methyl-accepting chemotaxis protein [K02660]
R9X41_02365: Hpt domain-containing protein [K06596]
R9X41_02510: methyl-accepting chemotaxis protein [K03406]
petA (R9X41_02885): ubiquinol-cytochrome c reductase iron-sulfur subunit [K00411; EC 7.1.1.8]
R9X41_02890: cytochrome bc complex cytochrome b subunit [K00412]
R9X41_02895: cytochrome c1 [K00413]
flgM (R9X41_03585): flagellar biosynthesis anti-sigma factor FlgM [K02398]
R9X41_03600: RNA polymerase sigma factor FliA [K02405]
cheY (R9X41_03640): chemotaxis response regulator CheY [K03413]
motA (R9X41_03650): flagellar motor stator protein MotA [K02556]
R9X41_03710: flagellin [K02406]
R9X41_03715: flagellin [K02406]
R9X41_03820: response regulator transcription factor [K07689]
R9X41_03835: response regulator [K03413]
R9X41_03840: chemotaxis protein CheW [K03407; EC 2.7.13.3]
R9X41_03845: chemotaxis protein CheW [K03408]
R9X41_03850: CheR family methyltransferase [K00575; EC 2.1.1.80]
R9X41_03860: chemotaxis response regulator protein-glutamate methylesterase [K03412; EC 3.1.1.61, 3.5.1.44]
R9X41_03980: amino acid ABC transporter substrate-binding protein [K10001]
R9X41_03985: amino acid ABC transporter permease [K10003]
R9X41_03990: amino acid ABC transporter permease [K10002]
R9X41_03995: amino acid ABC transporter ATP-binding protein [K10004; EC 7.4.2.1]
R9X41_04010: DctP family TRAP transporter solute-binding subunit [K11688]
R9X41_04015: TRAP transporter large permease [K11690]
R9X41_04020: TRAP-type transport system small permease protein [K11689]
R9X41_04400: methyl-accepting chemotaxis protein [K03406]
glnL (R9X41_04440): nitrogen regulation protein NR(II) [K07708; EC 2.7.13.3]
ntrC (R9X41_04445): nitrogen regulation protein NR(I) [K07712]
epsE (R9X41_04540): polysaccharide export protein EpsE [K01991]
R9X41_04575: response regulator transcription factor [K07687]
R9X41_04770: asparaginase [K05597; EC 3.5.1.38]
R9X41_04960: acetyl-CoA C-acyltransferase [K00626; EC 2.3.1.9]
R9X41_05205: acetyl-CoA C-acyltransferase [K00626; EC 2.3.1.9]
R9X41_05420: alkaline phosphatase D family protein [K01113; EC 3.1.3.1]
R9X41_05470: cytochrome ubiquinol oxidase subunit I [K00425; EC 7.1.1.7]
cydB (R9X41_05475): cytochrome d ubiquinol oxidase subunit II [K00426; EC 7.1.1.7]
cydX (R9X41_05480): cytochrome bd-I oxidase subunit CydX [K00424; EC 7.1.1.7]
R9X41_05515: c-type cytochrome [K08738]
R9X41_06185: alkaline phosphatase D family protein [K01113; EC 3.1.3.1]
R9X41_06250: acetyl-CoA C-acetyltransferase [K00626; EC 2.3.1.9]
R9X41_06360: TRAP-type transport system permease protein [K21393]
R9X41_06370: TRAP-type transport system periplasmic protein [K11688]
R9X41_06685: tripartite tricarboxylate transporter substrate binding protein [K07795]
R9X41_06745: CoA ester lyase [K01644; EC 4.1.3.34]
R9X41_06935: thiolase family protein [K00626; EC 2.3.1.9]
R9X41_07210: TRAP-type transport system periplasmic protein [K11688]
R9X41_07215: TRAP-type transport system large permease protein [K11690]
R9X41_07220: TRAP-type transport system small permease protein [K11689]
R9X41_07755: aldolase/citrate lyase family protein [K01644; EC 4.1.3.34]
R9X41_07885: c-type cytochrome [K08738]
R9X41_08135: ATP-binding protein [K07638; EC 2.7.13.3]
ompR (R9X41_08140): two-component system response regulator OmpR [K07659]
pstS (R9X41_08735): phosphate ABC transporter substrate-binding protein PstS [K02040]
phoB (R9X41_08760): phosphate regulon transcriptional regulator PhoB [K07657]
phoR (R9X41_08765): phosphate regulon sensor histidine kinase PhoR [K07636; EC 2.7.13.3]
R9X41_08930: Crp/Fnr family transcriptional regulator [K10914]
R9X41_09065: P-II family nitrogen regulator [K04751]
R9X41_09245: sensor histidine kinase [K07649; EC 2.7.13.3]
R9X41_09250: response regulator [K07774]
R9X41_09255: tripartite tricarboxylate transporter substrate-binding protein [K07795]
R9X41_09260: tripartite tricarboxylate transporter TctB family protein [K07794]
R9X41_09265: tripartite tricarboxylate transporter permease [K07793]
R9X41_09275: TRAP-type transport system large permease protein [K11690]
R9X41_09280: TRAP-type transport system small permease protein [K11689]
R9X41_09285: TRAP-type transport system periplasmic protein [K11688]
R9X41_09310: c-type cytochrome [K08738]
R9X41_09345: CoA ester lyase [K01644; EC 4.1.3.34]
R9X41_09725: TRAP-type transport system large permease protein [K11690]
R9X41_09730: TRAP transporter small permease [K11689]
R9X41_09735: TRAP-type transport system periplasmic protein [K11688]
R9X41_09865: TRAP transporter small permease [K11689]
R9X41_09870: TRAP transporter large permease subunit [K11690, K21393]
R9X41_09875: TRAP transporter substrate-binding protein [K11688]
R9X41_09905: tripartite tricarboxylate transporter substrate binding protein [K07795]
R9X41_11070: TRAP-type transport system large permease protein [K11690]
R9X41_11075: TRAP-type transport system small permease protein [K11689]
R9X41_11085: ATP-binding protein [K07649; EC 2.7.13.3]
R9X41_11105: methyl-accepting chemotaxis protein [K03406]
R9X41_11420: sensor histidine kinase [K07649; EC 2.7.13.3]
R9X41_11425: response regulator [K07774]
R9X41_11870: glutaminase [K01425; EC 3.5.1.2]
R9X41_11995: spore coat U domain-containing protein [K27078]
R9X41_12000: fimbria/pilus outer membrane usher protein [K07347]
R9X41_12005: fimbria/pilus periplasmic chaperone [K07346]
R9X41_12010: spore coat U domain-containing protein [K27078]
R9X41_12055: methyl-accepting chemotaxis protein [K03406]
R9X41_12065: response regulator transcription factor [K15012]
R9X41_12070: ATP-binding protein [K15011; EC 2.7.13.3]
R9X41_12150: [protein-PII] uridylyltransferase [K00990; EC 2.7.7.59]
R9X41_12370: response regulator transcription factor [K07689]
R9X41_12600: response regulator [K07774]
R9X41_12605: sensor histidine kinase [K07649; EC 2.7.13.3]
R9X41_12610: tripartite tricarboxylate transporter TctB family protein [K07794]
R9X41_12615: tripartite tricarboxylate transporter permease [K07793]
R9X41_12825: TRAP-type transport system periplasmic protein [K11688]
flhD (R9X41_12850): flagellar transcriptional regulator FlhD [K02403]
flhC (R9X41_12855): flagellar transcriptional regulator FlhC [K02402]
R9X41_12900: Do family serine endopeptidase [K04771; EC 3.4.21.107]
R9X41_13315: chemotaxis protein CheB [K03412; EC 3.1.1.61, 3.5.1.44]
R9X41_13320: CheR family methyltransferase [K00575; EC 2.1.1.80]
R9X41_13670: tripartite tricarboxylate transporter substrate binding protein [K07795]
R9X41_13700: TRAP-type transport system periplasmic protein [K11688]
R9X41_13705: TRAP transporter large permease [K11690]
R9X41_13710: TRAP-type transport system small permease protein [K11689]
R9X41_14305: dicarboxylate/amino acid:cation symporter [K11103]
R9X41_14620: heavy metal response regulator transcription factor [K07665]
R9X41_14625: heavy metal sensor histidine kinase [K07644; EC 2.7.13.3]
R9X41_14880: DUF4118 domain-containing protein [K07646; EC 2.7.13.3]
R9X41_14885: response regulator [K07667]
kdpC (R9X41_14895): potassium-transporting ATPase subunit KdpC [K01548]
kdpB (R9X41_14900): potassium-transporting ATPase subunit KdpB [K01547; EC 7.2.2.6]
kdpA (R9X41_14905): potassium-transporting ATPase subunit KdpA [K01546]
R9X41_15165: polysaccharide biosynthesis/export family protein [K01991]
R9X41_15170: polysaccharide biosynthesis tyrosine autokinase [K16692; EC 2.7.10.3]
flhD (R9X41_15585): flagellar transcriptional regulator FlhD [K02403]
flhC (R9X41_15590): flagellar transcriptional regulator FlhC [K02402]
R9X41_15605: TIGR00366 family protein [K02106]
R9X41_16090: methyl-accepting chemotaxis protein [K03406]
R9X41_16260: cyclic nucleotide-binding domain-containing protein [K10914]
R9X41_17890: DegQ family serine endoprotease [K04771; EC 3.4.21.107]
R9X41_18135: tripartite tricarboxylate transporter permease [K07793]
R9X41_18140: tripartite tricarboxylate transporter TctB family protein [K07794]
R9X41_18305: chemotaxis protein CheB [K13924; EC 2.1.1.80, 3.1.1.61]
R9X41_18370: ATP-binding protein [K11354; EC 2.7.13.3]
R9X41_18395: TonB-dependent siderophore receptor [K19611]
R9X41_18515: SLBB domain-containing protein [K01991]
R9X41_18685: ATP-binding protein [K07711; EC 2.7.13.3]
R9X41_18695: sigma 54-interacting transcriptional regulator [K07715]
R9X41_18720: ATP-binding protein [K02668; EC 2.7.13.3]
R9X41_18725: sigma-54 dependent transcriptional regulator [K02667]
R9X41_19030: P-II family nitrogen regulator [K04751]
R9X41_19290: methyl-accepting chemotaxis protein [K03406, K05875]
R9X41_19865: cellulase family glycosylhydrolase [K01179; EC 3.2.1.4]
R9X41_19885: multidrug efflux RND transporter permease subunit [K07789]
R9X41_19890: efflux RND transporter permease subunit [K07788]
R9X41_19895: MdtA/MuxA family multidrug efflux RND transporter periplasmic adaptor subunit [K07799]
R9X41_20325: cyclic nucleotide-binding domain-containing protein [K10914]
R9X41_20395: TolC family outer membrane protein [K12340]
R9X41_20630: TRAP-type transport system periplasmic protein [K11688]
R9X41_20635: TRAP-type transport system small permease protein [K11689]
R9X41_20640: TRAP-type transport system large permease protein [K11690]
R9X41_20945: response regulator transcription factor [K07689]
R9X41_21040: COX15/CtaA family protein [K02259; EC 1.17.99.9]
R9X41_22495: pilin [K02650]
R9X41_22500: pilin [K02650]
R9X41_22575: spore coat U domain-containing protein [K27078]
R9X41_22580: spore coat protein U domain-containing protein [K27078]
R9X41_22585: molecular chaperone [K07346]
R9X41_22590: fimbria/pilus outer membrane usher protein [K07347]
R9X41_22595: spore coat U domain-containing protein [K27078]
R9X41_22710: heavy metal response regulator transcription factor [K07665]
R9X41_22715: heavy metal sensor histidine kinase [K07644; EC 2.7.13.3]
R9X41_23035: Crp/Fnr family transcriptional regulator [K10914]
R9X41_23240: methyl-accepting chemotaxis protein [K03406]
dnaA (R9X41_23425): chromosomal replication initiator protein DnaA [K02313]
R9X41_23560: glutaminase [K01425; EC 3.5.1.2]

Compounds on the reference map, across all species
Oxygen; Orthophosphate; Pyruvate; L-Glutamate; D-Glucose; Manganese; Oxaloacetate; Zinc cation; Succinate; L-Aspartate; L-Glutamine; Copper; Nitrite; D-Glucose 6-phosphate; Fumarate; (S)-Malate; Citrate; Acetoacetate; CO; Potassium cation; Nitrate; Hydrogen; Nickel; Magnesium cation; Ubiquinone; Nitric oxide; L-Noradrenaline; Nitrogen; L-Adrenaline; Menaquinone; L-Fucose; Trimethylamine N-oxide; Bacitracin; Tetrathionate; (3R)-3-Hydroxydodecanoyl-[acyl-carrier protein]; 2-Demethylmenaquinone; Fe-enterobactin; Vancomycin; Lead; Polymyxin B; N-(3-(S)-Hydroxybutyryl)homoserine lactone; 3-Hydroxy-palmitic acid methyl ester; Ramoplanin A2; Colistin sulfate; Fe3+; AI-2; 3',5'-Cyclic diGMP; CAI-1; 12-Methyltetradecanoic acid; cis-11-Methyl-2-dodecenoic acid; AIP-1; CSP; AIP-2; AIP-3; AIP-4; AgrD1 peptide

Name of this pathway: Two-component system - Xylophilus sp. GOD-11R
KEGG pathway xyg02020
Class: Environmental Information Processing > Signal transduction

Two-component signal transduction systems enable bacteria to sense, respond, and adapt to changes in their environment or in their intracellular state. Each two-component system consists of a sensor protein-histidine kinase (HK) and a response regulator (RR). In the prototypical two-component pathway, the sensor HK phosphorylates its own conserved His residue in response to a signal(s) in the environment. Subsequently, the phosphoryl group of HK is transferred onto a specific Asp residue on the RR. The activated RR can then effect changes in cellular physiology, often by regulating gene expression. Two-component pathways thus often enable cells to sense and respond to stimuli by inducing changes in transcription.

Related pathways
Oxidative phosphorylation; Peptidoglycan biosynthesis; Nitrogen metabolism; Bacterial chemotaxis; Flagellar assembly; Bacterial secretion system
